Pyridoxal phosphate biosynthesis in Halorarius litoreus BND22

Genome GCF_024362405.1 (Euryarchaeota); 2 of 8 orthologous groups present.

- SNZ1, Pyridoxal 5'-phosphate synthase subunit PdxS (COG0214; EC 4.3.3.6): NL126_RS01720 (WP_255197176.1, 301 aa)
  aldehydo-D-ribose 5-phosphate + D-glyceraldehyde 3-phosphate + L-glutamine = pyridoxal 5'-phosphate + L-glutamate + phosphate + 3 H2O + H(+)
- SNZ2, Pyridoxal 5'-phosphate synthase subunit PdxT (glutamine amidotransferase) (COG0311; EC 4.3.3.6): NL126_RS05550 (WP_255197926.1, 199 aa)
  aldehydo-D-ribose 5-phosphate + D-glyceraldehyde 3-phosphate + L-glutamine = pyridoxal 5'-phosphate + L-glutamate + phosphate + 3 H2O + H(+)
Not found in this genome: PdxB (COG1052), dxs (COG1154), pdxA (COG1995), pdxJ (COG0854), pdxK (COG2240), pdxH (COG0259)
